L-threonine biosynthesis in Paenacidovorax caeni

Class: Amino-acid biosynthesis. Proteins placed by automatic annotation (unreviewed entries).

Sub-pathway: L-threonine from L-aspartate
Step 1 of 5: aspartate kinase (EC 2.7.2.4). Genes: SAMN04489707_10074 (A0A1I7GTN5)
  L-aspartate + ATP = 4-phospho-L-aspartate + ADP [RHEA:23776]
Step 2 of 5: aspartate-semialdehyde dehydrogenase (EC 1.2.1.11). Genes: asd (SAMN04489707_100123, A0A1I7EY28)
  L-aspartate 4-semialdehyde + phosphate + NADP(+) = 4-phospho-L-aspartate + NADPH + H(+) [RHEA:24284]
Step 4 of 5: homoserine kinase (EC 2.7.1.39). Genes: thrB (SAMN04489707_101163, A0A1I7HM94)
  L-homoserine + ATP = O-phospho-L-homoserine + ADP + H(+) [RHEA:13985]

Not placed at a step:
Other members. Genes: SAMN04489707_100493 (A0A1I7G6X5)
